Organism: Bacillus fungorum. Proteins placed by automatic annotation (unreviewed entries).

Member: cytochrome-c oxidase (EC 7.1.1.9). Genes: ctaD (CO726_02435, A0A2G6QLG7)
  4 Fe(II)-[cytochrome c] + O2 + 8 H(+)(in) = 4 Fe(III)-[cytochrome c] + 2 H2O + 4 H(+)(out) [RHEA:11436]
Member. Genes: qoxB (CO726_20145, A0A2G6Q9J7)
  2 a quinol + O2 = 2 a quinone + 2 H2O [RHEA:55376]

Pathway: oxidative phosphorylation (energy metabolism) in Bacillus fungorum.
